One subsystem of 1870995.7 (emmamglass/ProbioticsAndWomensHealth), a genome-scale metabolic model of Actinotignum timonense: 6 reactions and 9 genes.
The model file names no subsystems; reactions are grouped by the subsystem or pathway that their identifiers have in BiGG, VMH, KEGG or MetaCyc, so a group may be only a fragment of its pathway.
The model names genes by KEGG entries, such as asg:FB03_01625. These are probably homologs, not this organism's own genes.

1. Glyoxalase Ii, EC 3.1.2.6
   (R)-S-Lactoylglutathione + H2O <-> GSH + D-Lactate + H+  (cytosol)
   Genes: asg:FB03_01625 or capr:EQM14_13845

2. 'malic' enzyme, EC 1.1.1.38, 1.1.1.39
   NAD + L-Malate <-> NADH + CO2 + Pyruvate  (cytosol)
   Genes: asg:FB03_08935

3. NTP:pyruvate O2-phosphotransferase, EC 2.7.1.40
   NTP + Pyruvate <-> NDP + Phosphoenolpyruvate + H+  (cytosol)
   Genes: asg:FB03_01950

4. Phosphoenolpyruvate Carboxylase, EC 4.1.1.31
   H2O + CO2 + Phosphoenolpyruvate <-> Oxaloacetate + Phosphate + H+  (cytosol)
   Genes: asg:FB03_02195

5. Pyruvate Formate Lyase, EC 2.3.1.54
   CoA + Pyruvate <-> Acetyl-CoA + Formate  (cytosol)
   Genes: asg:FB03_03545 or asg:FB03_03550 or asg:FB03_08715

6. Ppdk, EC 2.7.9.1
   ATP + Phosphate + Pyruvate -> PPi + AMP + Phosphoenolpyruvate + 2 H+  (cytosol)
   Genes: asg:FB03_05470

Genes: asg:FB03_01625, capr:EQM14_13845, asg:FB03_01950, asg:FB03_02195, asg:FB03_03545, asg:FB03_03550, asg:FB03_08715, asg:FB03_05470, asg:FB03_08935

Subsystem: Pyruvate metabolism